# Protein homeostasis > ubiquitin-proteasome system > ubiquitin-fold protein conjugation > SUMO conjugation (sumoylation) > SUMO E3 ligase activities

Organism: Davidia involucrata
Source: MapMan bin assignment (PLAZA 5.0)

Protein homeostasis > ubiquitin-proteasome system > ubiquitin-fold protein conjugation > SUMO conjugation (sumoylation) > SUMO E3 ligase activities > E3 ligase (SIZ1) (3):
Dinv06399, Dinv32778, Dinv35726

Protein homeostasis > ubiquitin-proteasome system > ubiquitin-fold protein conjugation > SUMO conjugation (sumoylation) > SUMO E3 ligase activities > E3 ligase (HPY2/NSE2) (1):
- Dinv14944

Identifier: 19.2.2.2.4
Parent bin: Protein homeostasis > ubiquitin-proteasome system > ubiquitin-fold protein conjugation > SUMO conjugation (sumoylation)
Child terms with annotated genes: Protein homeostasis > ubiquitin-proteasome system > ubiquitin-fold protein conjugation > SUMO conjugation (sumoylation) > SUMO E3 ligase activities > E3 ligase (SIZ1) (3); Protein homeostasis > ubiquitin-proteasome system > ubiquitin-fold protein conjugation > SUMO conjugation (sumoylation) > SUMO E3 ligase activities > E3 ligase (HPY2/NSE2) (1)
